Coenzyme F0 biosynthesis in Halorarum salinum

Class: Cofactor biosynthesis. Proteins placed by automatic annotation (unreviewed entries).

Member: 7,8-didemethyl-8-hydroxy-5-deazariboflavin synthase (EC 4.3.1.32). Genes: cofG (HUG12_07185, A0A7D5QCH3)
  5-amino-5-(4-hydroxybenzyl)-6-(D-ribitylimino)-5,6-dihydrouracil + S-adenosyl-L-methionine = 7,8-didemethyl-8-hydroxy-5-deazariboflavin + 5'-deoxyadenosine + L-methionine + NH4(+) + H(+) [RHEA:55204]
